DUMP biosynthesis in Aspergillus sclerotialis

Class: Pyrimidine metabolism. Proteins placed by automatic annotation (unreviewed entries).

Sub-pathway: dUMP from dCTP (dUTP route)
Step 2 of 2: dUTP diphosphatase (EC 3.6.1.23). Genes: PHISCL_10247 (A0A3A2ZHP9)
  dUTP + H2O = dUMP + diphosphate + H(+) [RHEA:10248]
